Organism: Homo sapiens

Components:
1. FCHSD2 (F-BAR and double SH3 domains protein 2, UniProt O94868)
2. DNMBP (Dynamin-binding protein, UniProt Q6XZF7)
3. SNX33 (Sorting nexin-33, UniProt Q8WV41)
4. SNX9 (Sorting nexin-9, UniProt Q9Y5X1)

hu.MAP: huMAP3_07985.1
Evidence: machine learning method evidence used in automatic assertion (ECO:0008004)

Complex: Predicted complex DNMBP-FCHSD2-SNX33-SNX9
Complex Portal accession: CPX-11768